Organism: Sphingomonas kaistensis. Proteins placed by automatic annotation (unreviewed entries).

Sub-pathway: glutathione from L-cysteine and L-glutamate
Step 2 of 2: glutathione synthase (EC 6.3.2.3). Genes: gshB (GGQ97_002694, A0A7X5Y8E7)
  gamma-L-glutamyl-L-cysteine + glycine + ATP = glutathione + ADP + phosphate + H(+) [RHEA:13557]

Pathway: glutathione biosynthesis (sulfur metabolism) in Sphingomonas kaistensis.
